IFI44L: predicted functional interactions
Reactome functional interaction network. Organism: Homo sapiens.

IFI44L has a predicted functional interaction (classifier score) with IFI44 (0.93), IFIH1 (0.89), IFIT2 (0.89), IFIT3 (0.89), IFIT5 (0.91), OAS2 (0.90), OASL (0.89), RSAD2 (0.89).